# A6IRA0
Organism: Rattus norvegicus (translated from human by orthology)
Evidence: text mining, prediction, high-throughput screens or automatic expansion of pathway diagrams; not curated as such by hand
Identifier: A6IRA0

Text-mined or predicted regulation:
1. E2f4 regulates transcription of A6IRA0 [HTRIdb, PAZAR, DoRothEA confidence D; PMID 17531812]
2. Transcription factors without a cited paper, each regulates transcription of A6IRA0: A6KC47, Ets1, Fos, Foxa1, Spi1, Tp53 [PAZAR, DoRothEA confidence D]; Cebpz, Foxj2, Irf3, Meis1 [ReMap, DoRothEA confidence D]; Nr2c2 [ARACNe-GTEx, ReMap, DoRothEA confidence C]